Isopentenyl diphosphate biosynthesis via mevalonate pathway in Circaetus pectoralis

Class: Isoprenoid biosynthesis. Proteins placed by automatic annotation (unreviewed entries).

Other members. Genes: Mvk (CIRPEC_R03317, A0A7L3ZRX0), Pmvk (CIRPEC_R03656, A0A7L4AC68)
